Peptidoglycan recycling in Thalassolituus maritimus

Class: Cell wall biogenesis. Proteins placed by automatic annotation (unreviewed entries).

Member: anhydro-N-acetylmuramic acid kinase (EC 2.7.1.170). Genes: anmK (SAMN05421686_1083, A0A1N7NYT6)
  1,6-anhydro-N-acetyl-beta-muramate + ATP + H2O = N-acetyl-D-muramate 6-phosphate + ADP + H(+) [RHEA:24952]
Member: UDP-N-acetylmuramate L-alanyl-gamma-D-glutamyl-meso-2,6-diaminoheptanedioate ligase (EC 6.3.2.45). Genes: mpl (SAMN05421686_10585, A0A1N7MBY9)
  UDP-N-acetyl-alpha-D-muramate + L-alanyl-gamma-D-glutamyl-meso-2,6-diaminopimelate + ATP = UDP-N-acetyl-alpha-D-muramoyl-L-alanyl-gamma-D-glutamyl-meso-2,6-diaminopimelate + ADP + phosphate + H(+) [RHEA:29563]
